Fatty acid beta-oxidation in Trichoderma guizhouense

Class: Lipid metabolism. Proteins placed by automatic annotation (unreviewed entries).

Member: enoyl-CoA hydratase 2 (EC 4.2.1.119); (3R)-hydroxyacyl-CoA dehydrogenase (EC 1.1.1.n12). Genes: A0O28_0012690 (A0A1T3CB10)
  a (3R)-3-hydroxyacyl-CoA = a (2E)-enoyl-CoA + H2O [RHEA:26526]
  a (3R)-3-hydroxyacyl-CoA + NAD(+) = a 3-oxoacyl-CoA + NADH + H(+) [RHEA:32711]
Other members. Genes: A0O28_0024230 (A0A1T3CSZ4)
